EMBL GEMs Spirosoma rigui KCTC 12531: Inorganic Ion Transport and Metabolism
Organism: Spirosoma rigui KCTC 12531
29 reactions and 17 genes.
The model file names no subsystems; reactions are grouped by the subsystem or pathway that their identifiers have in BiGG, VMH, KEGG or MetaCyc, so a group may be only a fragment of its pathway.

- Arsenate + 2 Reduced glutathione => Arsenite + Oxidized glutathione + H2O in the cytosol. Arsenate reductase (EC 1.20.4.1), no gene assigned.
- Calcium [cytosol] + H+ [periplasm] => H+ [cytosol] + Calcium [periplasm]. Calcium (Ca+2) transport out via proton antiport (periplasm), no gene assigned.
- H+ [cytosol] + 2 Chloride [periplasm] => 2 Chloride [cytosol] + H+ [periplasm]. Chloride transport out via proton antiport (2:1) (periplasm), encoded by B5M14_RS12370 [WP_080239220_1] or B5M14_RS18690 [WP_080241723_1].
- Co2+ [cytosol] + H+ [periplasm] => H+ [cytosol] + Co2+ [periplasm]. Cobalt (Co+2) transport out via proton antiport (periplasm), encoded by B5M14_RS08155 [WP_080238479_1] or B5M14_RS18710 [WP_080241724_1].
- Cu2+ [periplasm] => Cu2+ [cytosol]. Copper transport in via permease (no H+), no gene assigned.
- Reduced FMN + Isethionic acid + O2 => FMN + Glycolaldehyde + H+ + H2O + Sulfite in the cytosol. FMNH2-dependent monooxygenase (EC 1.14.14.5), encoded by B5M14_RS19095 [WP_080240439_1] or WP_080241571.1.
- Reduced FMN + Methanesulfonate + O2 => Formaldehyde + FMN + H+ + H2O + Sulfite in the cytosol. FMNH2-dependent monooxygenase (methanesulfonate) (EC 1.14.14.5), encoded by B5M14_RS19095 [WP_080240439_1] or WP_080241571.1.
- Ethanesulfonate + Reduced FMN + O2 => Acetaldehyde + FMN + H+ + H2O + Sulfite in the cytosol. FMNH2-dependent monooxygenase (ethanesulfonate), encoded by B5M14_RS19095 [WP_080240439_1] or WP_080241571.1.
- Butanesulfonate + Reduced FMN + O2 => Butanal + FMN + H+ + H2O + Sulfite in the cytosol. FMNH2-dependent monooxygenase (butanesulfonate) (EC 1.14.14.5), encoded by B5M14_RS19095 [WP_080240439_1] or WP_080241571.1.
- Reduced FMN + O2 + Sulfoacetate => FMN + Glyoxylate + H+ + H2O + Sulfite in the cytosol. FMNH2-dependent monooxygenase (sulfoacetate), encoded by B5M14_RS19095 [WP_080240439_1] or WP_080241571.1.
- ATP [cytosol] + H2O [cytosol] + Fe-enterobactin [periplasm] => ADP [cytosol] + Fe-enterobactin [cytosol] + H+ [cytosol] + Phosphate [cytosol]. Fe-enterobactin transport via ABC system (periplasm) (EC 3.6.3.34), no gene assigned.
- 2 Fe-enterobactin + Reduced FMN => 2 Enterochelin + 2 Fe2+ + FMN + 2 H+ in the cytosol. Fe-enterobactin reduction (Fe(III)-unloading), no gene assigned.
- Fe2+ [cytosol] + H+ [periplasm] => H+ [cytosol] + Fe2+ [periplasm]. Iron (Fe+2) transport out via proton antiport (periplasm), encoded by B5M14_RS18710 [WP_080241724_1].
- ATP [cytosol] + H2O [cytosol] + Fe2+ [periplasm] => ADP [cytosol] + Fe2+ [cytosol] + H+ [cytosol] + Phosphate [cytosol]. Iron (II) transport via ABC system (periplasm), encoded by era [WP_080237656_1].
- Fe2+ [periplasm] + H+ [periplasm] => Fe2+ [cytosol] + H+ [cytosol]. Iron (II) transport in via proton symport (periplasm), encoded by B5M14_RS20195 [WP_080240643_1].
- Enterochelin [periplasm] + H+ [periplasm] => H+ [cytosol] + Enterochelin [extracellular space]. Enterochelin transport (secretion periplasm), encoded by B5M14_RS10895 [WP_080238971_1].
- ATP [cytosol] + H2O [cytosol] + Magnesium [periplasm] => ADP [cytosol] + H+ [cytosol] + Magnesium [cytosol] + Phosphate [cytosol]. Magnesium (Mg+2) ABC transporter (ubtake, periplasm) (EC 3.6.3.2), encoded by B5M14_RS00885 [WP_080236788_1] or B5M14_RS04025 [WP_080237498_1] or mgtE [WP_080240688_1].
- Mn2+ [cytosol] + H+ [periplasm] => H+ [cytosol] + Mn2+ [periplasm]. Manganese (Mn+2) transport out via proton antiport (periplasm), encoded by B5M14_RS08155 [WP_080238479_1] or B5M14_RS18710 [WP_080241724_1].
- ATP [cytosol] + H2O [cytosol] + Molybdate [periplasm] => ADP [cytosol] + H+ [cytosol] + Molybdate [cytosol] + Phosphate [cytosol]. Molybdate transport via ABC system (periplasm) (EC 3.6.3.29), no gene assigned.
- Sodium [cytosol] + H+ [periplasm] => H+ [cytosol] + Sodium [periplasm]. Sodium transport out via proton antiport (cytoplasm to periplasm), encoded by B5M14_RS18730 [WP_080240371_1].
- Ammonium [periplasm] <=> Ammonium [cytosol]. Ammonia reversible transport (periplasm), spontaneous (no gene).
- Nickel [cytosol] + H+ [periplasm] => H+ [cytosol] + Nickel [periplasm]. Nickle (Ni+2) transport out via proton antiport (periplasm), encoded by B5M14_RS08155 [WP_080238479_1] or B5M14_RS18710 [WP_080241724_1].
- H+ [periplasm] + Phosphate [periplasm] <=> H+ [cytosol] + Phosphate [cytosol]. Phosphate reversible transport via symport (periplasm), encoded by B5M14_RS06395 [WP_080237970_1].
- H+ [periplasm] + Sulfate [periplasm] => H+ [cytosol] + Sulfate [cytosol]. Sulfate transport in via proton symport (periplasm to cytoplasm), no gene assigned.
- Zinc [cytosol] + H+ [periplasm] => H+ [cytosol] + Zinc [periplasm]. Zinc (Zn+2) transport out via proton antiport (periplasm), encoded by B5M14_RS08155 [WP_080238479_1] or B5M14_RS18710 [WP_080241724_1].
- Cadmium [cytosol] + H+ [periplasm] => H+ [cytosol] + Cadmium [periplasm]. Cadmium (Cd+2) transport out via proton antiport (periplasm), encoded by B5M14_RS08155 [WP_080238479_1] or B5M14_RS18710 [WP_080241724_1].
- Cadmium [periplasm] => Cadmium [cytosol]. Cadmium (+2) transport in via permease (no H+), no gene assigned.
- H+ [periplasm] + Potassium [periplasm] => H+ [cytosol] + Potassium [cytosol]. Potassium transport in via proton symport (periplasm), encoded by B5M14_RS12575 [WP_080239257_1] or B5M14_RS13430 [WP_080239413_1].
- Potassium [cytosol] + H+ [periplasm] => H+ [cytosol] + Potassium [periplasm]. Potassium transport out via proton antiport (periplasm), encoded by B5M14_RS23580 [WP_080241384_1].

Genes: B5M14_RS08155, B5M14_RS18710, B5M14_RS12370, B5M14_RS18690, B5M14_RS19095, WP_080241571.1, era, B5M14_RS20195, B5M14_RS10895, B5M14_RS12575, B5M14_RS13430, B5M14_RS23580, B5M14_RS00885, B5M14_RS04025, mgtE, B5M14_RS18730, B5M14_RS06395